A KEGG organism pathway
Organism: Cytobacillus solani (Prokaryotes > Bacteria > Bacilli > Cytobacillus)
Genes are placed on KEGG's reference pathway by orthology. The organism may not use every step.
Only part of this genome's gene assignments is listed here.

Genes
pnp (LIS82_11485): polyribonucleotide nucleotidyltransferase [K00962; EC 2.7.7.8]
dnaB (LIS82_06770): replicative DNA helicase [K02314; EC 5.6.2.3]
dnaB (LIS82_26530): replicative DNA helicase [K02314; EC 5.6.2.3]
dnaG (LIS82_19550): DNA primase [K02316; EC 2.7.7.101]
polA (LIS82_20810): DNA polymerase I [K02335; EC 2.7.7.7]
dnaE (LIS82_20895): DNA polymerase III subunit alpha [K02337; EC 2.7.7.7]
dnaN (LIS82_00010): DNA polymerase III subunit beta [K02338; EC 2.7.7.7]
holA (LIS82_19730): DNA polymerase III subunit delta [K02340; EC 2.7.7.7]
holB (LIS82_00205): DNA polymerase III subunit delta' [K02341; EC 2.7.7.7]
dnaX (LIS82_00130): DNA polymerase III subunit gamma/tau [K02343; EC 2.7.7.7]
ssb (LIS82_26560): single-stranded DNA-binding protein [K03111]
LIS82_04400: DNA topoisomerase III [K03169; EC 5.6.2.1]
LIS82_17715: DNA topoisomerase III [K03169; EC 5.6.2.1]
LIS82_12345: exonuclease SbcCD subunit D [K03547]
ruvA (LIS82_20130): Holliday junction branch migration protein RuvA [K03550]
ruvB (LIS82_20125): Holliday junction branch migration DNA helicase RuvB [K03551; EC 5.6.2.4]
recA (LIS82_11620): recombinase RecA [K03553]
recX (LIS82_05435): recombination regulator RecX [K03565]
LIS82_19965: ATP-dependent RecD-like DNA helicase [K03581; EC 3.1.11.5]
recO (LIS82_19580): DNA repair protein RecO [K03584]
recF (LIS82_00020): DNA replication/repair protein RecF [K03629]
recN (LIS82_18975): DNA repair protein RecN [K03631]
LIS82_18400: RecQ family ATP-dependent DNA helicase [K03654; EC 5.6.2.4]
recQ (LIS82_20490): DNA helicase RecQ [K03654; EC 5.6.2.4]
recG (LIS82_11055): ATP-dependent DNA helicase RecG [K03655; EC 5.6.2.4]
LIS82_02355: AAA family ATPase [K03657; EC 5.6.2.4]
pcrA (LIS82_03295): DNA helicase PcrA [K03657; EC 5.6.2.4]
LIS82_09540: ATP-dependent helicase [K03657; EC 5.6.2.4]
LIS82_16075: AAA family ATPase [K03657; EC 5.6.2.4]
LIS82_27325: UvrD-helicase domain-containing protein [K03657; EC 5.6.2.4]
recU (LIS82_18000): Holliday junction resolvase RecU [K03700]
LIS82_11430: PolC-type DNA polymerase III [K03763; EC 2.7.7.7]
priA (LIS82_10985): primosomal protein N' [K04066; EC 5.6.2.4]
recR (LIS82_00140): recombination mediator RecR [K06187]
recJ (LIS82_20075): single-stranded-DNA-specific exonuclease RecJ [K07462; EC 3.1.-.-]
dnaI (LIS82_20770): primosomal protein DnaI [K11144]
addA (LIS82_09080): helicase-exonuclease AddAB subunit AddA [K16898; EC 5.6.2.4, 3.1.-.-]
addB (LIS82_09075): helicase-exonuclease AddAB subunit AddB [K16899; EC 5.6.2.4, 3.1.-.-]

This pathway is Homologous recombination - Cytobacillus solani.
KEGG pathway csoa03440
Class: Genetic Information Processing > Replication and repair
